A KEGG organism pathway
Organism: Parasphingorhabdus cellanae (Prokaryotes > Bacteria > Alphaproteobacteria > Parasphingorhabdus)
Projected from a reference pathway through KEGG orthologs, so not all of it need apply to this organism.
Only part of this genome's gene assignments is listed here.

[Reaction sequence 1]
(1) Phosphatidylethanolamine => Phosphatidyl-N-methylethanolamine. S-Adenosyl-L-methionine + Phosphatidylethanolamine <=> S-Adenosyl-L-homocysteine + Phosphatidyl-N-methylethanolamine (R02056, EC 2.1.1.17). Catalysed by phosphatidylethanolamine/phosphatidyl-N-methylethanolamine N-methyltransferase: J4G78_05625.
(2) Phosphatidyl-N-methylethanolamine => Phosphatidyl-N-dimethylethanolamine. S-Adenosyl-L-methionine + Phosphatidyl-N-methylethanolamine <=> S-Adenosyl-L-homocysteine + Phosphatidyl-N-dimethylethanolamine (R03424, EC 2.1.1.71). Catalysed by phosphatidylethanolamine/phosphatidyl-N-methylethanolamine N-methyltransferase: J4G78_05625.
(3) Phosphatidyl-N-dimethylethanolamine => Phosphatidylcholine. S-Adenosyl-L-methionine + Phosphatidyl-N-dimethylethanolamine <=> S-Adenosyl-L-homocysteine + Phosphatidylcholine (R01320, EC 2.1.1.71). Catalysed by phosphatidylethanolamine/phosphatidyl-N-methylethanolamine N-methyltransferase: J4G78_05625.

[Reaction sequence 2]
(1) Phosphatidate => CDP-diacylglycerol. CTP + Phosphatidate <=> Diphosphate + CDP-diacylglycerol (R01799, EC 2.7.7.41). Catalysed by phosphatidate cytidylyltransferase: J4G78_17375.
(2) CDP-diacylglycerol => Phosphatidylserine. CDP-diacylglycerol + L-Serine <=> CMP + Phosphatidylserine (R01800, EC 2.7.8.8). Catalysed by CDP-diacylglycerol---serine O-phosphatidyltransferase: J4G78_17335.
(3) Phosphatidylserine => Phosphatidylethanolamine. Phosphatidylserine <=> Phosphatidylethanolamine + CO2 (R02055, EC 4.1.1.65). Catalysed by phosphatidylserine decarboxylase: J4G78_17330.

[Further reactions]
* 1,2-Diacyl-sn-glycerol => Phosphatidate. ATP + 1,2-Diacyl-sn-glycerol <=> ADP + Phosphatidate (R02240, EC 2.7.1.107). Catalysed by diacylglycerol kinase (ATP): J4G78_10675.
* Phosphatidylcholine => 1-Acyl-sn-glycero-3-phosphocholine. Phosphatidylcholine + H2O <=> 1-Acyl-sn-glycero-3-phosphocholine + Fatty acid (R01315, EC 3.1.1.4). Catalysed by TAG lipase / steryl ester hydrolase / phospholipase A2 / LPA acyltransferase: J4G78_17975.
* sn-Glycero-3-phosphocholine => sn-Glycerol 3-phosphate + Choline. sn-Glycero-3-phosphocholine + H2O <=> Choline + sn-Glycerol 3-phosphate (R01030, EC 3.1.4.46). Catalysed by glycerophosphoryl diester phosphodiesterase: J4G78_09580, J4G78_16070.
* sn-Glycerol 3-phosphate <=> Glycerone phosphate. sn-Glycerol 3-phosphate + NAD+ <=> Glycerone phosphate + NADH + H+ (R00842, EC 1.1.1.94). Catalysed by glycerol-3-phosphate dehydrogenase (NAD(P)+): J4G78_09255, J4G78_17990.
* 1-Acyl-sn-glycerol 3-phosphate => Phosphatidate. Phosphatidate + CoA <=> 1-Acyl-sn-glycerol 3-phosphate + Acyl-CoA (R02241, EC 2.3.1.51). Catalysed by 1-acyl-sn-glycerol-3-phosphate acyltransferase: J4G78_11160; TAG lipase / steryl ester hydrolase / phospholipase A2 / LPA acyltransferase: J4G78_17975.
* sn-Glycerol 3-phosphate <=> Glycerone phosphate. sn-Glycerol 3-phosphate + NADP+ <=> Glycerone phosphate + NADPH + H+ (R00844, EC 1.1.1.94). Catalysed by glycerol-3-phosphate dehydrogenase (NAD(P)+): J4G78_09255, J4G78_17990.
* sn-Glycerol 3-phosphate <=> Glycerone phosphate. sn-Glycerol 3-phosphate + FAD <=> Glycerone phosphate + FADH2 (R00848, EC 1.1.5.3). Catalysed by glycerol-3-phosphate dehydrogenase: glpD (J4G78_02645).
* sn-Glycerol 3-phosphate => 1-Acyl-sn-glycerol 3-phosphate. sn-Glycerol 3-phosphate + Acyl-CoA <=> 1-Acyl-sn-glycerol 3-phosphate + CoA (R00851, EC 2.3.1.15). Catalysed by glycerol-3-phosphate O-acyltransferase: J4G78_17965.
* sn-Glycerol 3-phosphate => 1-Acyl-sn-glycerol 3-phosphate. Acyl phosphate + sn-Glycerol 3-phosphate <=> 1-Acyl-sn-glycerol 3-phosphate + Orthophosphate (R12241, EC 2.3.1.275). Catalysed by acyl phosphate:glycerol-3-phosphate acyltransferase: plsY (J4G78_01400).
* Phosphatidylethanolamine => 1-Acyl-sn-glycero-3-phosphoethanolamine. Phosphatidylethanolamine + H2O <=> 1-Acyl-sn-glycero-3-phosphoethanolamine + Fatty acid (R02053, EC 3.1.1.4). Catalysed by TAG lipase / steryl ester hydrolase / phospholipase A2 / LPA acyltransferase: J4G78_17975.
* sn-Glycero-3-phosphoethanolamine => Ethanolamine + sn-Glycerol 3-phosphate. sn-Glycero-3-phosphoethanolamine + H2O <=> Ethanolamine + sn-Glycerol 3-phosphate (R01470, EC 3.1.4.46). Catalysed by glycerophosphoryl diester phosphodiesterase: J4G78_09580, J4G78_16070.
* CDP-diacylglycerol => Phosphatidylglycerophosphate. CDP-diacylglycerol + sn-Glycerol 3-phosphate <=> CMP + Phosphatidylglycerophosphate (R01801, EC 2.7.8.5). Catalysed by CDP-diacylglycerol---glycerol-3-phosphate 3-phosphatidyltransferase: pgsA (J4G78_02870).
* Phosphatidylglycerol => Cardiolipin. 2 Phosphatidylglycerol <=> Cardiolipin + Glycerol (R07390, EC 2.7.8.-). Catalysed by cardiolipin synthase A/B: J4G78_05470.

[Other genes on the map]
* J4G78_15200: alpha/beta hydrolase [K01048; EC 3.1.1.5]

The pathway described above: Glycerophospholipid metabolism - Parasphingorhabdus cellanae
KEGG pathway parj00564
Class: Metabolism > Lipid metabolism

[Modules complete in this genome]
* Phosphatidylcholine (PC) biosynthesis, PE => PC (M00091)
* Phosphatidylethanolamine (PE) biosynthesis, PA => PS => PE (M00093)
